Organism: Deinococcus maricopensis DSM 21211. Proteins placed by automatic annotation (unreviewed entries).

Sub-pathway: chorismate from D-erythrose 4-phosphate and phosphoenolpyruvate
Step 1 of 7: 3-deoxy-7-phosphoheptulonate synthase (EC 2.5.1.54). Genes: Deima_0186 (E8U3H9), Deima_1211 (E8U723)
  D-erythrose 4-phosphate + phosphoenolpyruvate + H2O = 7-phospho-2-dehydro-3-deoxy-D-arabino-heptonate + phosphate [RHEA:14717]
Step 3 of 7: 3-dehydroquinate dehydratase (EC 4.2.1.10). Genes: aroQ (Deima_1536, E8U7Z6)
  3-dehydroquinate = 3-dehydroshikimate + H2O [RHEA:21096]
Step 4 of 7: shikimate dehydrogenase (NADP(+)) (EC 1.1.1.25). Genes: aroE (Deima_2346, E8UA95)
  shikimate + NADP(+) = 3-dehydroshikimate + NADPH + H(+) [RHEA:17737]
Step 5 of 7: shikimate kinase (EC 2.7.1.71). Genes: aroK (Deima_1538, E8U7Z8)
  shikimate + ATP = 3-phosphoshikimate + ADP + H(+) [RHEA:13121]
Step 6 of 7: 3-phosphoshikimate 1-carboxyvinyltransferase (EC 2.5.1.19). Genes: aroA (Deima_0905, E8U670)
  3-phosphoshikimate + phosphoenolpyruvate = 5-O-(1-carboxyvinyl)-3-phosphoshikimate + phosphate [RHEA:21256]
Step 7 of 7: chorismate synthase (EC 4.2.3.5). Genes: aroC (Deima_1539, E8U7Z9)
  5-O-(1-carboxyvinyl)-3-phosphoshikimate = chorismate + phosphate [RHEA:21020]

Pathway: chorismate biosynthesis (metabolic intermediate biosynthesis) in Deinococcus maricopensis DSM 21211.
